Organism: Botrytis fragariae. Proteins placed by automatic annotation (unreviewed entries).

Other members. Genes: Bfra_010731 (A0A8H6EEP1)

Pathway: protein lipoylation via exogenous pathway (protein modification) in Botrytis fragariae.
